Glycine biosynthesis in Mucilaginibacter mallensis

Class: Amino-acid biosynthesis. Proteins placed by automatic annotation (unreviewed entries).

Sub-pathway: glycine from L-serine
Step 1 of 1: glycine hydroxymethyltransferase (EC 2.1.2.1). Genes: glyA (SAMN05216490_0361, A0A1H1NMX5)
  (6R)-5,10-methylene-5,6,7,8-tetrahydrofolate + glycine + H2O = (6S)-5,6,7,8-tetrahydrofolate + L-serine [RHEA:15481]
